One subsystem of AGORA2 Collinsella aerofaciens ERR1204034, a genome-scale metabolic model of Collinsella aerofaciens ERR1204034, version 2.01: 40 reactions and 18 genes.

1. Adenylate Kinase, EC 2.7.4.3
   AMP + ATP <=> 2 ADP  (cytosol)
   Genes: ERR1204034.contigs.RAST.CDS.1513

2. ADPribose Diphosphatase, EC 3.6.1.13
   ADPribose + Water => AMP + 2 proton + alpha-D-Ribose 5-phosphate  (cytosol)
   Genes: ERR1204034.contigs.RAST.CDS.1781

3. Adenylosuccinate Synthase, EC 6.3.4.4
   L-aspartate + GTP + IMP => N6-(1,2-Dicarboxyethyl)-AMP + GDP + 2 proton + hydrogenphosphate  (cytosol)
   Genes: ERR1204034.contigs.RAST.CDS.1783

4. 3, 5-Bisphosphate Nucleotidase, EC 3.1.3.7, 3.1.3.97
   Water + adenosine 3,5-bismonophosphate(4-) => AMP + hydrogenphosphate  (cytosol)

5. Cytidylate Kinase (CMP), EC 2.7.4.14, 2.7.4.25
   ATP + CMP <=> ADP + CDP  (cytosol)
   Genes: ERR1204034.contigs.RAST.CDS.852 or ERR1204034.contigs.RAST.CDS.1762

6. Nucleoside-Diphosphate Kinase (ATP:CDP), EC 2.7.4.6
   ATP + CDP <=> ADP + CTP  (cytosol)
   Genes: ERR1204034.contigs.RAST.CDS.439

7. ribonucleoside-triphosphate reductase (CTP), EC 1.17.4.2
   CTP + Reduced thioredoxin => dCTP + Water + Oxidized thioredoxin  (cytosol)
   Genes: ERR1204034.contigs.RAST.CDS.530

8. Nucleoside-Diphosphate Kinase (ATP:dCDP), EC 2.7.4.6
   ATP + dCDP <=> ADP + dCTP  (cytosol)
   Genes: ERR1204034.contigs.RAST.CDS.439

9. Cytidylate Kinase (dCMP), EC 2.7.4.13, 2.7.4.14, 2.7.4.25
   ATP + dCMP <=> ADP + dCDP  (cytosol)
   Genes: ERR1204034.contigs.RAST.CDS.852 or ERR1204034.contigs.RAST.CDS.1762

10. Deoxyguanylate Kinase (dGMP:ATP), EC 2.7.4.12, 2.7.4.13, 2.7.4.8
   ATP + dGMP <=> ADP + dGDP  (cytosol)
   Genes: ERR1204034.contigs.RAST.CDS.912

11. Nucleoside-Diphosphate Kinase (ATP:dGDP), EC 2.7.4.6
   ATP + dGDP <=> ADP + dGTP  (cytosol)
   Genes: ERR1204034.contigs.RAST.CDS.439

12. Nucleoside triphosphate tripolyhydrolase, EC 3.1.5.1
   dGTP + Water => Deoxyguanosine + triphosphate(5-)  (cytosol)
   Genes: ERR1204034.contigs.RAST.CDS.1055

13. adenylate kinase (Inorganic triphosphate), EC 2.7.4.3
   AMP + triphosphate(5-) <=> ADP + Diphosphate  (cytosol)
   Genes: ERR1204034.contigs.RAST.CDS.1513

14. Deoxyuridine Phosphorylase, EC 2.4.2.1, 2.4.2.2, 2.4.2.3, 2.4.2.4
   Deoxyuridine + hydrogenphosphate <=> 2-Deoxy-D-ribose 1-phosphate + uracil  (cytosol)
   Genes: ERR1204034.contigs.RAST.CDS.1063

15. Guanosine ribohydrolase, EC 3.2.2.1
   Guanosine + Water => Guanine + D-ribose  (cytosol)
   Genes: ERR1204034.contigs.RAST.CDS.329

16. IMP Dehydrogenase, EC 1.1.1.205
   Water + IMP + Nicotinamide adenine dinucleotide => proton + Nicotinamide adenine dinucleotide - reduced + Xanthosine 5-phosphate  (cytosol)
   Genes: ERR1204034.contigs.RAST.CDS.1098

17. GMP Synthase, EC 6.3.5.2
   ATP + L-glutamine + Water + Xanthosine 5-phosphate => AMP + L-glutamate + GMP + 2 proton + Diphosphate  (cytosol)
   Genes: ERR1204034.contigs.RAST.CDS.1126

18. Guanylate Kinase (GMP:ATP), EC 2.7.4.8
   ATP + GMP <=> ADP + GDP  (cytosol)
   Genes: ERR1204034.contigs.RAST.CDS.912

19. guanylate kinase (GMPdATP), EC 2.7.4.8
   dATP + GMP <=> dADP + GDP  (cytosol)
   Genes: ERR1204034.contigs.RAST.CDS.912

20. Nucleoside-Diphosphate Kinase (ATP:dADP), EC 2.7.4.6
   ATP + dADP <=> ADP + dATP  (cytosol)
   Genes: ERR1204034.contigs.RAST.CDS.439

21. ATP:AMP Phosphotransferase Ec:2.7.4.11
   ATP + dAMP(2-) <=> ADP + dADP  (cytosol)
   Genes: ERR1204034.contigs.RAST.CDS.1513

22. Inosine hydrolase, EC 3.2.2.8
   Water + Inosine => Hypoxanthine + D-ribose  (cytosol)
   Genes: ERR1204034.contigs.RAST.CDS.329

23. hypoxanthine dehydrogenase, EC 1.17.1.4
   Water + Hypoxanthine + Nicotinamide adenine dinucleotide => proton + Nicotinamide adenine dinucleotide - reduced + Xanthine  (cytosol)
   Genes: ERR1204034.contigs.RAST.CDS.1585 or ERR1204034.contigs.RAST.CDS.1585

24. Purine-Nucleoside Phosphorylase (Xanthosine), EC 2.4.2.-, 2.4.2.1
   hydrogenphosphate + xanthosine <=> alpha-D-Ribose 1-phosphate + Xanthine  (cytosol)
   Genes: ERR1204034.contigs.RAST.CDS.1063

25. Purine-Nucleoside Phosphorylase (Adenosine), EC 2.4.2.1
   Adenosine + hydrogenphosphate <=> Adenine + alpha-D-Ribose 1-phosphate  (cytosol)
   Genes: ERR1204034.contigs.RAST.CDS.1063

26. adenine deaminase, EC 3.5.4.2
   Adenine + Water + proton => Hypoxanthine + Ammonium  (cytosol)
   Genes: ERR1204034.contigs.RAST.CDS.1528

27. Nucleoside-Diphosphate Kinase (ATP:GDP), EC 2.7.4.6
   ATP + GDP <=> ADP + GTP  (cytosol)
   Genes: ERR1204034.contigs.RAST.CDS.439

28. Nucleoside-Diphosphate Kinase (ATP:UDP), EC 2.7.4.6
   ATP + UDP <=> ADP + UTP  (cytosol)
   Genes: ERR1204034.contigs.RAST.CDS.439

29. CTP Synthase (NH3), EC 6.3.4.2
   ATP + Ammonium + UTP => ADP + CTP + 2 proton + hydrogenphosphate  (cytosol)
   Genes: ERR1204034.contigs.RAST.CDS.396

30. ribonucleoside-triphosphate reductase (UTP), EC 1.17.4.2
   Reduced thioredoxin + UTP => dUTP + Water + Oxidized thioredoxin  (cytosol)
   Genes: ERR1204034.contigs.RAST.CDS.530

31. Nucleoside-Diphosphate Kinase (ATP:dUDP), EC 2.7.4.6
   ATP + dUDP <=> ADP + dUTP  (cytosol)
   Genes: ERR1204034.contigs.RAST.CDS.439

32. ribonucleoside-triphosphate reductase (ATP), EC 1.17.4.2
   ATP + Reduced thioredoxin => dATP + Water + Oxidized thioredoxin  (cytosol)
   Genes: ERR1204034.contigs.RAST.CDS.530

33. ribonucleoside-triphosphate reductase (GTP), EC 1.17.4.2
   GTP + Reduced thioredoxin => dGTP + Water + Oxidized thioredoxin  (cytosol)
   Genes: ERR1204034.contigs.RAST.CDS.530

34. Thymidylate Synthase, EC 2.1.1.45
   dUMP + 5,10-Methylenetetrahydrofolate => 7,8-Dihydrofolate + dTMP  (cytosol)
   Genes: ERR1204034.contigs.RAST.CDS.1069

35. DTMP Kinase, EC 2.7.4.12, 2.7.4.13, 2.7.4.9
   ATP + dTMP => ADP + dTDP  (cytosol)
   Genes: ERR1204034.contigs.RAST.CDS.157

36. Nucleoside-Diphosphate Kinase (ATP:dTDP), EC 2.7.4.6
   ATP + dTDP <=> ADP + dTTP  (cytosol)
   Genes: ERR1204034.contigs.RAST.CDS.439

37. UMP Kinase, EC 2.7.4.14, 2.7.4.22, 2.7.4.4
   ATP + UMP <=> ADP + UDP  (cytosol)

38. Xanthosine hydrolase, EC 3.2.2.8
   Water + xanthosine => D-ribose + Xanthine  (cytosol)
   Genes: ERR1204034.contigs.RAST.CDS.329

39. ITPcytidine 5-phosphotransferase, EC 2.7.4.14
   Cytidine + ITP(3-) => CMP + proton + IDP(3-)  (cytosol)
   Genes: ERR1204034.contigs.RAST.CDS.1762 or ERR1204034.contigs.RAST.CDS.852

40. Nucleoside-Diphosphate Kinase (ATP:IDP), EC 2.7.4.6
   ATP + IDP(3-) <=> ADP + ITP(3-)  (cytosol)
   Genes: ERR1204034.contigs.RAST.CDS.439

Genes: ERR1204034.contigs.RAST.CDS.1528, ERR1204034.contigs.RAST.CDS.1513, ERR1204034.contigs.RAST.CDS.1781, ERR1204034.contigs.RAST.CDS.1783, ERR1204034.contigs.RAST.CDS.396, ERR1204034.contigs.RAST.CDS.1762, ERR1204034.contigs.RAST.CDS.852, ERR1204034.contigs.RAST.CDS.912, ERR1204034.contigs.RAST.CDS.157, ERR1204034.contigs.RAST.CDS.1063, ERR1204034.contigs.RAST.CDS.1126, ERR1204034.contigs.RAST.CDS.329, ERR1204034.contigs.RAST.CDS.1585, ERR1204034.contigs.RAST.CDS.1098, ERR1204034.contigs.RAST.CDS.439, ERR1204034.contigs.RAST.CDS.1055, ERR1204034.contigs.RAST.CDS.530, ERR1204034.contigs.RAST.CDS.1069

Subsystem: Nucleotide interconversion